EMBL GEMs Xanthomonas gardneri ICMP7383: Aromatic Compounds Degradation, B Ketoadipate pathway
Organism: Xanthomonas gardneri ICMP7383
9 reactions and 9 genes.
The model file names no subsystems; reactions are grouped by the subsystem or pathway that their identifiers have in BiGG, VMH, KEGG or MetaCyc, so a group may be only a fragment of its pathway.

- 4-Hydroxybenzoate + H+ + NADPH + O2 -> H2O + NADP+ + 3,4-Dihydroxybenzoate in the cytosol. 4 hydroxybenzoate NADPHoxygen oxidoreductase  3 hydroxylating (EC 1.14.13.33), encoded by pobA.
- O2 + 3,4-Dihydroxybenzoate -> 2 H+ + Cis,cis-Butadiene-1,2,4-tricarboxylate in the cytosol. Protocatechuate 3 4 dioxygenase (EC 1.13.11.3), encoded by pcaG and pcaH.
- H+ + Cis,cis-Butadiene-1,2,4-tricarboxylate -> 4-Carboxymuconolactone in the cytosol. MUCCY kt (EC 5.5.1.2), encoded by XJ27_RS18455.
- H+ + 4-Carboxymuconolactone -> CO2 + 5-Oxo-4,5-dihydrofuran-2-acetate in the cytosol. 4CMLCL kt (EC 4.1.1.44), encoded by pcaC.
- H2O + 5-Oxo-4,5-dihydrofuran-2-acetate -> H+ + 3-Oxoadipate in the cytosol. 3-oxoadipate enol-lactone hydrolase (EC 3.1.1.24), encoded by pcaD.
- Succinyl-CoA + 3-Oxoadipate -> 3-Oxoadipyl-CoA + Succinate in the cytosol. 3-oxoadipate CoA-transferase (EC 2.8.3.6), no gene assigned.
- ATP + CoA + Ferulate -> AMP + Diphosphate + Feruloyl-CoA in the cytosol. Feruloyl coenzyme A synthetase  AMP forming (EC 6.2.1.34), no gene assigned.
- H2O + Feruloyl-CoA -> Acetyl-CoA + Vanillin in the cytosol. Enoyl coa hydratasealdolase (EC 4.1.2.41), encoded by XJ27_RS11465.
- H+ + NADH + O2 + Vanillate -> Formaldehyde + H2O + NAD+ + 3,4-Dihydroxybenzoate in the cytosol. Vanillateoxygen oxidoreductase  demethylating (EC 1.14.13.82), encoded by XJ27_RS18425 and XJ27_RS18095.

Genes: pcaC, pobA, XJ27_RS11465, XJ27_RS18455, pcaD, pcaG, pcaH, XJ27_RS18425, XJ27_RS18095